Organism: Oryza rufipogon
Source: OrufipogonCyc enzyme list, placed on PMN pathways by enzyme name (computationally predicted pathway/genome database)

Reaction steps:
1. β-D-fructofuranose 1,6-bisphosphate + H2O => β-D-fructofuranose 6-phosphate + phosphate (EC 3.1.3.11; location: periplasm (sensu Gram-negative Bacteria), cytosol)
   enzyme: fructose-1,6-bisphosphatase, encoded by ORUFI06G25650, ORUFI03G12170, ORUFI05G19140, ORUFI01G41820
   follows step 4
2. an [HPr protein]-Nπ-phospho-L-histidine [in] + D-glucopyranose [out] => D-glucopyranose 6-phosphate [in] + an [HPr]-L-histidine [in] (EC 2.7.1.199; location: inner membrane (sensu Gram-negative Bacteria))
   no enzyme is linked to this step in the database
3. α-D-glucose 6-phosphate <=> β-D-fructofuranose 6-phosphate (EC 5.3.1.9)
   enzyme: glucose-6-phosphate isomerase, encoded by ORUFI09G14220, ORUFI06G10150, ORUFI08G20350, ORUFI03G37410
4. ATP + β-D-fructofuranose 6-phosphate => H+ + ADP + β-D-fructofuranose 1,6-bisphosphate (EC 2.7.1.11)
   enzyme: 6-phosphofructokinase, encoded by ORUFI09G11020, ORUFI06G07440, ORUFI09G15090, ORUFI10G09830, ORUFI04G16930, ORUFI01G06410, ORUFI01G33330, ORUFI05G06550, ORUFI05G18600, ORUFI05G24760, ORUFI08G17890, ORUFI06G03440
   follows step 1
5. β-D-fructofuranose 1,6-bisphosphate <=> glycerone phosphate + D-glyceraldehyde 3-phosphate (EC 4.1.2.13)
   enzyme: fructose-bisphosphate aldolase, encoded by ORUFI10G03620, ORUFI01G01240, ORUFI06G22070, ORUFI11G04360, ORUFI05G16970, ORUFI01G44330, ORUFI08G01490, ORUFI09G00680
6. glycerone phosphate <=> D-glyceraldehyde 3-phosphate (EC 5.3.1.1)
   enzyme: triose-phosphate isomerase, encoded by ORUFI09G09140, ORUFI09G19090, ORUFI01G03150, ORUFI01G40140
7. D-glyceraldehyde 3-phosphate + phosphate + NAD+ <=> H+ + 3-phospho-D-glyceroyl phosphate + NADH (EC 1.2.1.12)
   enzyme: glyceraldehyde-3-phosphate dehydrogenase, encoded by ORUFI02G24450, ORUFI04G16280, ORUFI06G25820, ORUFI04G18110, ORUFI03G02080, ORUFI08G01850, ORUFI02G05570
   follows step 5
8. 3-phospho-D-glyceroyl phosphate + ADP <=> 3-phospho-D-glycerate + ATP (EC 2.7.2.3)
   enzyme: phosphoglycerate kinase, encoded by ORUFI10G11970, ORUFI06G25920, ORUFI01G37340, ORUFI05G22790, ORUFI02G05390
9. 3-phospho-D-glycerate <=> 2-phospho-D-glycerate (EC 5.4.2.11)
   enzyme: phosphoglycerate mutase, encoded by ORUFI06G08100, ORUFI04G05480, ORUFI02G34400, ORUFI11G16090
10. 3-phospho-D-glycerate <=> 2-phospho-D-glycerate (EC 5.4.2.12)
   enzyme: 2,3-bisphosphoglycerate-independent phosphoglycerate mutase, encoded by ORUFI02G36360, ORUFI12G16140, ORUFI03G16660, ORUFI01G38440, ORUFI05G21890
   follows step 8
11. 2-phospho-D-glycerate <=> phosphoenolpyruvate + H2O (EC 4.2.1.11)
   enzyme: enolase, encoded by ORUFI09G08730, ORUFI10G03820, ORUFI03G10850, ORUFI03G12090, ORUFI06G02310
   follows step 9
12. H+ + phosphoenolpyruvate + ADP => pyruvate + ATP (EC 2.7.1.40)
   enzyme: pyruvate kinase, encoded by ORUFI10G20450, ORUFI11G02960, ORUFI11G06910, ORUFI01G12170, ORUFI07G04940, ORUFI12G03200, ORUFI04G31350, ORUFI01G28180, ORUFI03G16350, ORUFI03G30240
   follows step 13
13. H2O + pyruvate + ATP <=> 2 H+ + phosphate + phosphoenolpyruvate + AMP (EC 2.7.9.2)
   no enzyme is linked to this step in the database

Genes (68): ORUFI06G25650, ORUFI03G12170, ORUFI05G19140, ORUFI01G41820, ORUFI09G14220, ORUFI06G10150, ORUFI08G20350, ORUFI03G37410, ORUFI09G11020, ORUFI06G07440, ORUFI09G15090, ORUFI10G09830, ORUFI04G16930, ORUFI01G06410, ORUFI01G33330, ORUFI05G06550, ORUFI05G18600, ORUFI05G24760, ORUFI08G17890, ORUFI06G03440, ORUFI10G03620, ORUFI01G01240, ORUFI06G22070, ORUFI11G04360, ORUFI05G16970, ORUFI01G44330, ORUFI08G01490, ORUFI09G00680, ORUFI09G09140, ORUFI09G19090, ORUFI01G03150, ORUFI01G40140, ORUFI02G24450, ORUFI04G16280, ORUFI06G25820, ORUFI04G18110, ORUFI03G02080, ORUFI08G01850, ORUFI02G05570, ORUFI10G11970, ORUFI06G25920, ORUFI01G37340, ORUFI05G22790, ORUFI02G05390, ORUFI06G08100, ORUFI04G05480, ORUFI02G34400, ORUFI11G16090, ORUFI02G36360, ORUFI12G16140, ORUFI03G16660, ORUFI01G38440, ORUFI05G21890, ORUFI09G08730, ORUFI10G03820, ORUFI03G10850, ORUFI03G12090, ORUFI06G02310, ORUFI10G20450, ORUFI11G02960, ORUFI11G06910, ORUFI01G12170, ORUFI07G04940, ORUFI12G03200, ORUFI04G31350, ORUFI01G28180, ORUFI03G16350, ORUFI03G30240

The pathway described above is: glycolysis I (from glucose 6-phosphate)

Identifier: GLYCOLYSIS
Synonyms: Embden-Meyerhof pathway; Embden-Meyerhof-Parnas pathway; EMP pathway; glycolysis (plastidic)
Pathway class: Glycolysis
Linked pathways: pyruvate -> pyruvate decarboxylation to acetyl CoA -> Amino Acid Biosynthesis; 3-phospho-D-glycerate -> L-serine biosynthesis I; β-D-fructofuranose 6-phosphate -> D-allose degradation -> D-mannose degradation -> D-sorbitol degradation II
Evidence in the reference record: experimental

Summary (from the reference record of this pathway):
General Information: The glycolysis pathway represented here is also known as the 'Embden-Meyerhof-Parnas pathway'. First identified in yeast cells and mammalian tissue, it is now also seen as the 'central' metabolic pathway in plants, and can be found, if at least in part, in all organisms. Glycolysis has evolved as a catabolic anaerobic pathway that fulfills two essential functions: i) it oxidizes hexoses to generate ATP, reductants and pyruvate, and ii) it is an amphibolic pathway (pathway that involves both catabolism and anabolism) because it can reversibly produce hexoses from various low-molecular weight molecules. The ultimate purpose of the pathway is to convert carbon in its reduced form in storage carbohydrates (e.g. glycogen, starch and simpler carbohydrates such as sucrose, D-glucose and D-galactose). In plants, glycolysis is the predominant pathway fueling respiration (see TCA cycle II (plants and fungi)) because, unlike animal mitochondria, plant mitochondria rarely respire fatty acids. In plants, this pathway occurs in two different subcellular locations: the cytosol and plastids, which are the sites of sucrose degradation III (sucrose invertase) and starch degradation I, respectively. Whereas the plastidic glycolysis pathway (this pathway) is identical to the conventional microbial glycolysis, the cytosolic pathway (see glycolysis IV (plant cytosol)) is slightly modified. These pathways can interact with one another though the action of highly selective transporters present in the inner plastid envelope. In chloroplasts in the dark, as well as in plastids of non-photosynthetic tissues, the primary function of glycolysis I (from glucose 6-phosphate) is the degradation of starch to generate carbon skeletons, reductants and ATP for anabolic pathways such as that of fatty acid biosynthesis initiation I via pyruvate decarboxylation to acetyl CoA. In the cytosol, the same products are generated from the degradation of sucrose via glycolysis IV (plant cytosol). In developing oil seeds, phosphoenoylpyruvate derived from glycolysis IV (plant cytosol) is transported from the cytosol to plastids, where it is further converted to pyruvate then acetyl-CoA to fuel fatty acid and oil biosynthesis[PMID 17892448, 17557808]. The pathway starts with β-D-glucose 6-phosphate, which is made available from a variety of sources (in the plant plastids, it results from starch degradation I). The first committed step of glycolysis is the reversible conversion of β-D-glucose 6-phosphate into β-D-fructofuranose 6-phosphate by an hexose phosphate isomerase, which changes the pyranose configuration of glucose into the furanose configuration of fructose. The second step is catalyzed by a phosphofructokinase in the presence of ATP; this step is irreversible (in the cytosol of plants, see sucrose degradation III (sucrose invertase), an alternative enzyme uses diphosphate instead of ATP). The third step is catalyzed by an aldolase which cleaves fructose 1,6-bisphosphate into interconvertable (they are keto-enol tautomers) two three-carbon fragments: D-glyceraldehyde 3-phosphate and dihydroxyacetone phosphate. The interconversion of these tautomers is facilitated by a triose phosphate isomerase. The following reaction, which adds one phosphate residue to D-glyceraldehyde 3-phosphate to form 1,3-bisphospho-D-glycerate, is freely reversible and requires NAD+ and phosphate. The next step releases one molecule of ATP during the conversion of 1,3-bisphospho-D-glycerate into 3-phospho-D-glycerate by a Mg2+-dependent glyceraldehyde-3-phosphate kinase. The next step requires little energy change and leads to the reversible transfer of a phosphate group from the 3- to the 2-hydroxyl group of glycerate, leading to the formation of 2-phospho-D-glycerate. The removal of a molecule of water by an enolase in the presence of Mg2+ converts 2-phospho-D-glycerate into phosphoenolpyruvate (PEP). The final step of glycolysis involves the ketolization of PEP to pyruvate by a pyruvate kinase, leading to the release of a molecule of ATP. Note on the sucrose-starch relationship: Sucrose and starch biosyntheses are compartmentalized. Sucrose is synthesized in the cytosol, whereas starch is produced in the plastids. The two metabolic route intersect however at the level of 3-phospho-D-glycerate, which can be translocated across the chloroplast membrane via a 3PGA/Pi translocator.
